DNA replication in Psittacicella gerlachiana

Class: Genetic information processing. Proteins placed by automatic annotation (unreviewed entries).

Member: ribonucleoside-diphosphate reductase (EC 1.17.4.1). Genes: CKF59_02490 (A0A3A1YGE4)
  a 2'-deoxyribonucleoside 5'-diphosphate + [thioredoxin]-disulfide + H2O = a ribonucleoside 5'-diphosphate + [thioredoxin]-dithiol [RHEA:23252]
Other members. Genes: CKF59_02485 (A0A3A1YKI0)
